A KEGG organism pathway
Organism: Kosakonia oryzendophytica (Prokaryotes > Bacteria > Enterobacteria > Kosakonia)
The steps and any description are KEGG's general ones. This genome's genes are matched to them by orthology.

Reaction sequence 1 (genes listed for only part of it):
1) L-Glutamate => 4-Aminobutanoate. Reaction R00261. No gene is listed for this step.
2) 4-Aminobutanoate <=> Succinate semialdehyde. 4-Aminobutanoate + 2-Oxoglutarate <=> Succinate semialdehyde + L-Glutamate (R01648, EC 2.6.1.19). Catalysed by 4-aminobutyrate aminotransferase: O9K67_01730.
3) Succinate semialdehyde => Succinate. Succinate semialdehyde + NAD+ + H2O <=> Succinate + NADH + H+ (R00713, EC 1.2.1.16, 1.2.1.24). Catalysed by succinate-semialdehyde dehydrogenase / glutarate-semialdehyde dehydrogenase: O9K67_02705; succinate-semialdehyde dehydrogenase: sad (O9K67_13130). Alternatively: Succinate semialdehyde + NADP+ + H2O <=> Succinate + NADPH + H+ (R00714, EC 1.2.1.16, 1.2.1.79). Catalysed by succinate-semialdehyde dehydrogenase / glutarate-semialdehyde dehydrogenase: O9K67_02705; succinate-semialdehyde dehydrogenase: sad.

Further reactions:
L-Glutamate <=> Ammonia + 2-Oxoglutarate. L-Glutamate + NADP+ + H2O <=> 2-Oxoglutarate + Ammonia + NADPH + H+ (R00248, EC 1.4.1.13, 1.4.1.4). Catalysed by glutamate dehydrogenase (NADP+): gdhA (O9K67_14585); glutamate synthase (NADPH) large chain: gltB (O9K67_02780); glutamate synthase (NADPH) small chain: O9K67_02775.
L-Glutamine + 2-Oxoglutarate => L-Glutamate. 2 L-Glutamate + NADP+ <=> L-Glutamine + 2-Oxoglutarate + NADPH + H+ (R00114, EC 1.4.1.13). Catalysed by glutamate synthase (NADPH) large chain: gltB; glutamate synthase (NADPH) small chain: O9K67_02775.
L-Glutamate => L-Glutamine. ATP + L-Glutamate + Ammonia <=> ADP + Orthophosphate + L-Glutamine (R00253, EC 6.3.1.2). Catalysed by glutamine synthetase: glnA (O9K67_24275).
L-Glutamine => Ammonia + L-Glutamate. L-Glutamine + H2O <=> L-Glutamate + Ammonia (R00256, EC 3.5.1.2, 6.3.5.5). Catalysed by glutaminase: glsB (O9K67_13120); carbamoyl-phosphate synthase large subunit: carB (O9K67_20885); carbamoyl-phosphate synthase small subunit: carA (O9K67_20890).
L-Glutamine => Carbamoyl phosphate. 2 ATP + L-Glutamine + HCO3- + H2O <=> 2 ADP + Orthophosphate + L-Glutamate + Carbamoyl phosphate (R00575, EC 6.3.5.5). Catalysed by carbamoyl-phosphate synthase large subunit: carB; carbamoyl-phosphate synthase small subunit: carA.
2-Oxoglutaramate => 2-Oxoglutarate. 2-Oxoglutaramate + H2O <=> 2-Oxoglutarate + Ammonia (R00269, EC 3.5.1.3). Catalysed by omega-amidase: O9K67_19835.
L-Glutamine => D-Glucosamine 6-phosphate. L-Glutamine + D-Fructose 6-phosphate <=> L-Glutamate + D-Glucosamine 6-phosphate (R00768, EC 2.6.1.16). Catalysed by glutamine---fructose-6-phosphate transaminase (isomerizing): glmS (O9K67_24505).
L-Glutamine => 5-Phosphoribosylamine. 5-Phosphoribosylamine + Diphosphate + L-Glutamate <=> L-Glutamine + 5-Phospho-alpha-D-ribose 1-diphosphate + H2O (R01072, EC 2.4.2.14). Catalysed by amidophosphoribosyltransferase: purF (O9K67_07615).
(S)-1-Pyrroline-5-carboxylate <=> L-Glutamate. (S)-1-Pyrroline-5-carboxylate + NAD+ + 2 H2O <=> L-Glutamate + NADH + H+ (R00707, EC 1.2.1.88). Catalysed by RHH-type transcriptional regulator, proline utilization regulon repressor / proline dehydrogenase / delta 1-pyrroline-5-carboxylate dehydrogenase: putA (O9K67_15405).
(S)-1-Pyrroline-5-carboxylate <=> L-Glutamate. (S)-1-Pyrroline-5-carboxylate + NADP+ + 2 H2O <=> L-Glutamate + NADPH + H+ (R00708, EC 1.2.1.88). Catalysed by RHH-type transcriptional regulator, proline utilization regulon repressor / proline dehydrogenase / delta 1-pyrroline-5-carboxylate dehydrogenase: putA.
L-Alanine <=> Pyruvate. L-Alanine + 2-Oxoglutarate <=> Pyruvate + L-Glutamate (R00258, EC 2.6.1.2). Catalysed by alanine-synthesizing transaminase: alaA (O9K67_07770).
2-Oxosuccinamate => Oxaloacetate. 2-Oxosuccinamate + H2O <=> Oxaloacetate + Ammonia (R00348, EC 3.5.1.3). Catalysed by omega-amidase: O9K67_19835.
L-Aspartate <=> Oxaloacetate. L-Aspartate + 2-Oxoglutarate <=> Oxaloacetate + L-Glutamate (R00355, EC 2.6.1.1). Catalysed by aspartate aminotransferase: O9K67_16035.
L-Aspartate => Oxaloacetate. L-Aspartate + H2O + Oxygen <=> Oxaloacetate + Ammonia + Hydrogen peroxide (R00357, EC 1.4.3.16). Catalysed by L-aspartate oxidase: nadB (O9K67_06390).
L-Aspartate => L-Asparagine. ATP + L-Aspartate + Ammonia <=> AMP + Diphosphate + L-Asparagine (R00483, EC 6.3.1.1). Catalysed by aspartate--ammonia ligase: asnA (O9K67_24420).
L-Asparagine => L-Aspartate. L-Asparagine + H2O <=> L-Aspartate + Ammonia (R00485, EC 3.5.1.1). Catalysed by L-asparaginase: ansB (O9K67_05670), ansA (O9K67_14615); L-asparaginase / beta-aspartyl-peptidase: iaaA (O9K67_16650).
L-Aspartate => Fumarate. L-Aspartate <=> Fumarate + Ammonia (R00490, EC 4.3.1.1). Catalysed by aspartate ammonia-lyase: aspA (O9K67_22495).
L-Aspartate <=> D-Aspartate (R00491, EC 5.1.1.13). Catalysed by aspartate racemase: O9K67_22285.
L-Aspartate <=> L-Asparagine. ATP + L-Aspartate + L-Glutamine + H2O <=> AMP + Diphosphate + L-Asparagine + L-Glutamate (R00578, EC 6.3.5.4). Catalysed by asparagine synthase (glutamine-hydrolysing): asnB (O9K67_17375).
L-Aspartate => N6-(1,2-Dicarboxyethyl)-AMP. GTP + IMP + L-Aspartate <=> GDP + Orthophosphate + N6-(1,2-Dicarboxyethyl)-AMP (R01135, EC 6.3.4.4). Catalysed by adenylosuccinate synthase: purA (O9K67_22305).
N6-(1,2-Dicarboxyethyl)-AMP => Fumarate. N6-(1,2-Dicarboxyethyl)-AMP <=> Fumarate + AMP (R01083, EC 4.3.2.2). Catalysed by adenylosuccinate lyase: purB (O9K67_14890), purB (O9K67_01465).
L-Aspartate => N-Carbamoyl-L-aspartate. Carbamoyl phosphate + L-Aspartate <=> Orthophosphate + N-Carbamoyl-L-aspartate (R01397, EC 2.1.3.2). Catalysed by aspartate carbamoyltransferase catalytic subunit: pyrB (O9K67_21925); aspartate carbamoyltransferase regulatory subunit: pyrI (O9K67_21930).
L-Aspartate => N-(L-Arginino)succinate. ATP + L-Citrulline + L-Aspartate <=> AMP + Diphosphate + N-(L-Arginino)succinate (R01954, EC 6.3.4.5). Catalysed by argininosuccinate synthase: argG (O9K67_02975).
N-(L-Arginino)succinate => Fumarate. N-(L-Arginino)succinate <=> Fumarate + L-Arginine (R01086, EC 4.3.2.1). Catalysed by argininosuccinate lyase: argH (O9K67_23895).

Compounds on the reference map, across all species:
Ammonia; Pyruvate; L-Glutamate; 2-Oxoglutarate; Oxaloacetate; L-Alanine; Succinate; L-Aspartate; L-Glutamine; Fumarate; L-Asparagine; Citrate; Carbamoyl phosphate; Succinate semialdehyde; 4-Aminobutanoate; D-Glucosamine 6-phosphate; D-Aspartate; N-Carbamoyl-L-aspartate; 2-Oxoglutaramate; N-Acetyl-L-aspartate; 2-Oxosuccinamate; 5-Phosphoribosylamine; N-(L-Arginino)succinate; N6-(1,2-Dicarboxyethyl)-AMP; (S)-1-Pyrroline-5-carboxylate; N-Acetylaspartylglutamate; beta-Citryl-L-glutamate; N-Acetylaspartylglutamylglutamate

The pathway described above: Alanine, aspartate and glutamate metabolism - Kosakonia oryzendophytica
KEGG pathway koo00250
Class: Metabolism > Amino acid metabolism

Related pathways:
Glycolysis / Gluconeogenesis; Citrate cycle (TCA cycle); Arginine biosynthesis; Purine metabolism; Pyrimidine metabolism; Glycine, serine and threonine metabolism; Monobactam biosynthesis; Lysine biosynthesis; Arginine and proline metabolism; Histidine metabolism; beta-Alanine metabolism; Cyanoamino acid metabolism; D-Amino acid metabolism; Glutathione metabolism; Amino sugar and nucleotide sugar metabolism; Pyruvate metabolism; Glyoxylate and dicarboxylate metabolism; Butanoate metabolism; C5-Branched dibasic acid metabolism; Nicotinate and nicotinamide metabolism; Pantothenate and CoA biosynthesis; Porphyrin metabolism; Nitrogen metabolism
